# Viral life cycle - HIV-1 - Rhodococcus aetherivorans
KEGG pathway rav03250
Organism: Rhodococcus aetherivorans (Prokaryotes > Bacteria > Actinomycetota > Rhodococcus)
The steps and any description are KEGG's general ones. This genome's genes are matched to them by orthology.
Class: Genetic Information Processing > Information processing in viruses

[Genes]
  AAT18_00165: peptidylprolyl isomerase [K03767; EC 5.2.1.8]
